Gluconeogenesis in Jiangella asiatica

Class: Carbohydrate biosynthesis. Proteins placed by automatic annotation (unreviewed entries).

Member: phosphoenolpyruvate carboxykinase (GTP) (EC 4.1.1.32). Genes: pckG (E1269_26305, A0A4R5CJV3)
  oxaloacetate + GTP = phosphoenolpyruvate + GDP + CO2 [RHEA:10388]
Member: triose-phosphate isomerase (EC 5.3.1.1). Genes: E1269_17730 (A0A4R5D4U3), tpiA (E1269_20085, A0A4R5DAV6)
  D-glyceraldehyde 3-phosphate = dihydroxyacetone phosphate [RHEA:18585]
